ecModel_batch (Yeast-Species-GEMs, ec_Schizosaccharomyces_pombe_GEM): Glycerolipid metabolism (part 5 of 6)
Organism: Schizosaccharomyces pombe
632 reactions and 23 genes.

372. PA phosphatase (1-18:1, 2-16:1), ER membrane (r_2350), EC 3.1.3.4
   H2O + phosphatidate (1-18:1, 2-16:1) => phosphate + diglyceride (1-18:1, 2-16:1)  (endoplasmic reticulum membrane)
   Genes: PAH1 [NED1_SCHPO]

373. 1-acyl-sn-glycerol-3-phosphate acyltransferase (1-18:1, 2-18:1), ER membrane (arm) (arm_r_2339)
   oleoyl-CoA + 1-acyl-sn-glycerol 3-phosphate (18:1) => pmet_r_2339  (endoplasmic reticulum membrane)
   Genes: SLC1 [YLD2_SCHPO] or ALE1 [ALE1_SCHPO]

374. 1-acyl-sn-glycerol-3-phosphate acyltransferase (1-18:1, 2-18:1), ER membrane (No1) (r_2339No1)
   0.0037037 prot_Q9US20 [cytoplasm] + pmet_r_2339 [endoplasmic reticulum membrane] => coenzyme A [endoplasmic reticulum membrane] + phosphatidate (1-18:1, 2-18:1) [endoplasmic reticulum membrane]
   Genes: SLC1 [YLD2_SCHPO]

375. PA phosphatase (1-18:1, 2-18:1), ER membrane (r_2351), EC 3.1.3.4
   H2O + phosphatidate (1-18:1, 2-18:1) => phosphate + diglyceride (1-18:1, 2-18:1)  (endoplasmic reticulum membrane)
   Genes: PAH1 [NED1_SCHPO]

376. 1-acyl-sn-glycerol-3-phosphate acyltransferase (1-18:1, 2-18:1), ER membrane (No2) (r_2339No2)
   8.2305e-06 prot_O42916 [cytoplasm] + pmet_r_2339 [endoplasmic reticulum membrane] => coenzyme A [endoplasmic reticulum membrane] + phosphatidate (1-18:1, 2-18:1) [endoplasmic reticulum membrane]
   Genes: ALE1 [ALE1_SCHPO]

377. dihydroxyacetone phosphate acyltransferase (18:0), ER membrane (r_2314), EC 2.3.1.15, 2.3.1.42
   stearoyl-CoA + dihydroxyacetone phosphate => coenzyme A + acylglycerone phosphate (18:0)  (endoplasmic reticulum membrane)
   Genes: GPT2 [YKR067W]

378. dihydroxyacetone phosphate acyltransferase (18:1), ER membrane (r_2315), EC 2.3.1.15, 2.3.1.42
   oleoyl-CoA + dihydroxyacetone phosphate => coenzyme A + acylglycerone phosphate (18:1)  (endoplasmic reticulum membrane)
   Genes: GPT2 [YKR067W]

379. glycerol-3-phosphate acyltransferase (16:0), lipid particle (r_2316), EC 2.3.1.15, 2.3.1.42
   glycerol 3-phosphate + palmitoyl-CoA => coenzyme A + 1-acyl-sn-glycerol 3-phosphate (16:0)  (lipid particle)
   Genes: GPT2 [YKR067W]

380. 1-acyl-sn-glycerol-3-phosphate acyltransferase (1-16:0, 2-18:1), lipid particle (arm) (arm_r_2340)
   oleoyl-CoA + 1-acyl-sn-glycerol 3-phosphate (16:0) => pmet_r_2340  (lipid particle)
   Genes: SLC1 [YLD2_SCHPO] or TGL4 [YEX5_SCHPO] or TGL5 [YOR081C]

381. 1-acyl-sn-glycerol-3-phosphate acyltransferase (1-16:0, 2-18:1), lipid particle (No1) (r_2340No1)
   0.0037037 prot_Q9US20 [cytoplasm] + pmet_r_2340 [lipid particle] => coenzyme A [lipid particle] + phosphatidate (1-16:0, 2-18:1) [lipid particle]
   Genes: SLC1 [YLD2_SCHPO]

382. 1-acyl-sn-glycerol-3-phosphate acyltransferase (1-16:0, 2-18:1), lipid particle (No2) (r_2340No2)
   pmet_r_2340 [lipid particle] + 2.05e-05 prot_Q9Y827 [cytoplasm] => coenzyme A [lipid particle] + phosphatidate (1-16:0, 2-18:1) [lipid particle]
   Genes: TGL4 [YEX5_SCHPO]

383. glycerol-3-phosphate acyltransferase (16:1), lipid particle (r_2317), EC 2.3.1.15, 2.3.1.42
   glycerol 3-phosphate + palmitoleoyl-CoA(4-) => coenzyme A + 1-acyl-sn-glycerol 3-phosphate (16:1)  (lipid particle)
   Genes: GPT2 [YKR067W]

384. 1-acyl-sn-glycerol-3-phosphate acyltransferase (1-16:1, 2-18:1), lipid particle (arm) (arm_r_2341)
   oleoyl-CoA + 1-acyl-sn-glycerol 3-phosphate (16:1) => pmet_r_2341  (lipid particle)
   Genes: SLC1 [YLD2_SCHPO] or TGL4 [YEX5_SCHPO] or TGL5 [YOR081C]

385. 1-acyl-sn-glycerol-3-phosphate acyltransferase (1-16:1, 2-18:1), lipid particle (No1) (r_2341No1)
   0.0037037 prot_Q9US20 [cytoplasm] + pmet_r_2341 [lipid particle] => coenzyme A [lipid particle] + phosphatidate (1-16:1, 2-18:1) [lipid particle]
   Genes: SLC1 [YLD2_SCHPO]

386. 1-acyl-sn-glycerol-3-phosphate acyltransferase (1-16:1, 2-18:1), lipid particle (No2) (r_2341No2)
   2.05e-05 prot_Q9Y827 [cytoplasm] + pmet_r_2341 [lipid particle] => coenzyme A [lipid particle] + phosphatidate (1-16:1, 2-18:1) [lipid particle]
   Genes: TGL4 [YEX5_SCHPO]

387. glycerol-3-phosphate acyltransferase (18:0), lipid particle (r_2318), EC 2.3.1.15, 2.3.1.42
   glycerol 3-phosphate + stearoyl-CoA => coenzyme A + 1-acyl-sn-glycerol 3-phosphate (18:0)  (lipid particle)
   Genes: GPT2 [YKR067W]

388. 1-acyl-sn-glycerol-3-phosphate acyltransferase (1-18:0, 2-18:1), lipid particle (arm) (arm_r_2342)
   oleoyl-CoA + 1-acyl-sn-glycerol 3-phosphate (18:0) => pmet_r_2342  (lipid particle)
   Genes: SLC1 [YLD2_SCHPO] or TGL4 [YEX5_SCHPO] or TGL5 [YOR081C]

389. 1-acyl-sn-glycerol-3-phosphate acyltransferase (1-18:0, 2-18:1), lipid particle (No1) (r_2342No1)
   0.0037037 prot_Q9US20 [cytoplasm] + pmet_r_2342 [lipid particle] => coenzyme A [lipid particle] + phosphatidate (1-18:0, 2-18:1) [lipid particle]
   Genes: SLC1 [YLD2_SCHPO]

390. 1-acyl-sn-glycerol-3-phosphate acyltransferase (1-18:0, 2-18:1), lipid particle (No2) (r_2342No2)
   2.05e-05 prot_Q9Y827 [cytoplasm] + pmet_r_2342 [lipid particle] => coenzyme A [lipid particle] + phosphatidate (1-18:0, 2-18:1) [lipid particle]
   Genes: TGL4 [YEX5_SCHPO]

391. glycerol-3-phosphate acyltransferase (18:1), lipid particle (r_2319), EC 2.3.1.15, 2.3.1.42
   glycerol 3-phosphate + oleoyl-CoA => coenzyme A + 1-acyl-sn-glycerol 3-phosphate (18:1)  (lipid particle)
   Genes: GPT2 [YKR067W]

392. 1-acyl-sn-glycerol-3-phosphate acyltransferase (1-18:1, 2-18:1), lipid particle (arm) (arm_r_2343)
   oleoyl-CoA + 1-acyl-sn-glycerol 3-phosphate (18:1) => pmet_r_2343  (lipid particle)
   Genes: SLC1 [YLD2_SCHPO] or TGL4 [YEX5_SCHPO] or TGL5 [YOR081C]

393. 1-acyl-sn-glycerol-3-phosphate acyltransferase (1-18:1, 2-18:1), lipid particle (No1) (r_2343No1)
   0.0037037 prot_Q9US20 [cytoplasm] + pmet_r_2343 [lipid particle] => coenzyme A [lipid particle] + phosphatidate (1-18:1, 2-18:1) [lipid particle]
   Genes: SLC1 [YLD2_SCHPO]

394. 1-acyl-sn-glycerol-3-phosphate acyltransferase (1-18:1, 2-18:1), lipid particle (No2) (r_2343No2)
   2.05e-05 prot_Q9Y827 [cytoplasm] + pmet_r_2343 [lipid particle] => coenzyme A [lipid particle] + phosphatidate (1-18:1, 2-18:1) [lipid particle]
   Genes: TGL4 [YEX5_SCHPO]

395. dihydroxyacetone phosphate acyltransferase (16:0), lipid particle (r_2320), EC 2.3.1.15, 2.3.1.42
   dihydroxyacetone phosphate + palmitoyl-CoA => coenzyme A + acylglycerone phosphate (16:0)  (lipid particle)
   Genes: GPT2 [YKR067W]

396. dihydroxyacetone phosphate acyltransferase (16:1), lipid particle (r_2321), EC 2.3.1.15, 2.3.1.42
   dihydroxyacetone phosphate + palmitoleoyl-CoA(4-) => coenzyme A + acylglycerone phosphate (16:1)  (lipid particle)
   Genes: GPT2 [YKR067W]

397. dihydroxyacetone phosphate acyltransferase (18:0), lipid particle (r_2322), EC 2.3.1.15, 2.3.1.42
   dihydroxyacetone phosphate + stearoyl-CoA => coenzyme A + acylglycerone phosphate (18:0)  (lipid particle)
   Genes: GPT2 [YKR067W]

398. dihydroxyacetone phosphate acyltransferase (18:1), lipid particle (r_2323), EC 2.3.1.15, 2.3.1.42
   dihydroxyacetone phosphate + oleoyl-CoA => coenzyme A + acylglycerone phosphate (18:1)  (lipid particle)
   Genes: GPT2 [YKR067W]

399. aldehyde dehydrogenase (acetylaldehyde, NADP) (No1) (r_0175No1)
   acetaldehyde [mitochondrion] + H2O [mitochondrion] + NADP(+) [mitochondrion] + 7.7375e-06 prot_O14293 [cytoplasm] => acetate [mitochondrion] + 2 H+ [mitochondrion] + NADPH [mitochondrion]
   Genes: ALD5 [YF19_SCHPO]

400. aldehyde dehydrogenase (indole-3-acetaldehyde, NADP) (No1) (r_0178No1)
   H2O [mitochondrion] + indol-3-ylacetaldehyde [mitochondrion] + NADP(+) [mitochondrion] + 2.2731e-06 prot_O14293 [cytoplasm] => 2 H+ [mitochondrion] + indole-3-acetate [mitochondrion] + NADPH [mitochondrion]
   Genes: ALD5 [YF19_SCHPO]

401. dihydroxyacetone kinase (No1) (r_0354No1)
   ATP + glycerone + 1.1564e-05 prot_O13902 => ADP + dihydroxyacetone phosphate + H+  (cytoplasm)
   Genes: DAK2 [DAK1_SCHPO]

402. glycerol-3-phosphate acyltransferase (16:0), ER membrane (No1) (r_2308No1)
   palmitoyl-CoA [endoplasmic reticulum membrane] + glycerol 3-phosphate [endoplasmic reticulum membrane] + 0.0017361 prot_Q9P7P0 [cytoplasm] => coenzyme A [endoplasmic reticulum membrane] + 1-acyl-sn-glycerol 3-phosphate (16:0) [endoplasmic reticulum membrane]
   Genes: SCT1 [YOL4_SCHPO]

403. 1-acyl-sn-glycerol-3-phosphate acyltransferase (1-16:0, 2-16:1), ER membrane (No1) (r_2332No1)
   palmitoleoyl-CoA(4-) [endoplasmic reticulum membrane] + 1-acyl-sn-glycerol 3-phosphate (16:0) [endoplasmic reticulum membrane] + 8.2305e-06 prot_O42916 [cytoplasm] => coenzyme A [endoplasmic reticulum membrane] + phosphatidate (1-16:0, 2-16:1) [endoplasmic reticulum membrane]
   Genes: ALE1 [ALE1_SCHPO]

404. PA phosphatase (1-16:0, 2-16:1), ER membrane (r_2344), EC 3.1.3.4
   H2O + phosphatidate (1-16:0, 2-16:1) => phosphate + diglyceride (1-16:0, 2-16:1)  (endoplasmic reticulum membrane)
   Genes: PAH1 [NED1_SCHPO]

405. 1-acyl-sn-glycerol-3-phosphate acyltransferase (1-16:0, 2-18:1), ER membrane (arm) (arm_r_2333)
   oleoyl-CoA + 1-acyl-sn-glycerol 3-phosphate (16:0) => pmet_r_2333  (endoplasmic reticulum membrane)
   Genes: SLC1 [YLD2_SCHPO] or ALE1 [ALE1_SCHPO]

406. 1-acyl-sn-glycerol-3-phosphate acyltransferase (1-16:0, 2-18:1), ER membrane (No1) (r_2333No1)
   pmet_r_2333 [endoplasmic reticulum membrane] + 0.0037037 prot_Q9US20 [cytoplasm] => coenzyme A [endoplasmic reticulum membrane] + phosphatidate (1-16:0, 2-18:1) [endoplasmic reticulum membrane]
   Genes: SLC1 [YLD2_SCHPO]

407. PA phosphatase (1-16:0, 2-18:1), ER membrane (r_2345), EC 3.1.3.4
   H2O + phosphatidate (1-16:0, 2-18:1) => phosphate + diglyceride (1-16:0, 2-18:1)  (endoplasmic reticulum membrane)
   Genes: PAH1 [NED1_SCHPO]

408. 1-acyl-sn-glycerol-3-phosphate acyltransferase (1-16:0, 2-18:1), ER membrane (No2) (r_2333No2)
   8.2305e-06 prot_O42916 [cytoplasm] + pmet_r_2333 [endoplasmic reticulum membrane] => coenzyme A [endoplasmic reticulum membrane] + phosphatidate (1-16:0, 2-18:1) [endoplasmic reticulum membrane]
   Genes: ALE1 [ALE1_SCHPO]

409. glycerol-3-phosphate acyltransferase (16:1), ER membrane (No1) (r_2309No1)
   palmitoleoyl-CoA(4-) [endoplasmic reticulum membrane] + glycerol 3-phosphate [endoplasmic reticulum membrane] + 5.8851e-06 prot_Q9P7P0 [cytoplasm] => coenzyme A [endoplasmic reticulum membrane] + 1-acyl-sn-glycerol 3-phosphate (16:1) [endoplasmic reticulum membrane]
   Genes: SCT1 [YOL4_SCHPO]

410. 1-acyl-sn-glycerol-3-phosphate acyltransferase (1-16:1, 2-16:1), ER membrane (No1) (r_2334No1)
   palmitoleoyl-CoA(4-) [endoplasmic reticulum membrane] + 1-acyl-sn-glycerol 3-phosphate (16:1) [endoplasmic reticulum membrane] + 8.2305e-06 prot_O42916 [cytoplasm] => coenzyme A [endoplasmic reticulum membrane] + phosphatidate (1-16:1, 2-16:1) [endoplasmic reticulum membrane]
   Genes: ALE1 [ALE1_SCHPO]

411. PA phosphatase (1-16:1, 2-16:1), ER membrane (r_2346), EC 3.1.3.4
   H2O + phosphatidate (1-16:1, 2-16:1) => phosphate + diglyceride (1-16:1, 2-16:1)  (endoplasmic reticulum membrane)
   Genes: PAH1 [NED1_SCHPO]

412. 1-acyl-sn-glycerol-3-phosphate acyltransferase (1-16:1, 2-18:1), ER membrane (arm) (arm_r_2335)
   oleoyl-CoA + 1-acyl-sn-glycerol 3-phosphate (16:1) => pmet_r_2335  (endoplasmic reticulum membrane)
   Genes: SLC1 [YLD2_SCHPO] or ALE1 [ALE1_SCHPO]

413. 1-acyl-sn-glycerol-3-phosphate acyltransferase (1-16:1, 2-18:1), ER membrane (No1) (r_2335No1)
   0.0037037 prot_Q9US20 [cytoplasm] + pmet_r_2335 [endoplasmic reticulum membrane] => coenzyme A [endoplasmic reticulum membrane] + phosphatidate (1-16:1, 2-18:1) [endoplasmic reticulum membrane]
   Genes: SLC1 [YLD2_SCHPO]

414. PA phosphatase (1-16:1, 2-18:1), ER membrane (r_2347), EC 3.1.3.4
   H2O + phosphatidate (1-16:1, 2-18:1) => phosphate + diglyceride (1-16:1, 2-18:1)  (endoplasmic reticulum membrane)
   Genes: PAH1 [NED1_SCHPO]

415. 1-acyl-sn-glycerol-3-phosphate acyltransferase (1-16:1, 2-18:1), ER membrane (No2) (r_2335No2)
   8.2305e-06 prot_O42916 [cytoplasm] + pmet_r_2335 [endoplasmic reticulum membrane] => coenzyme A [endoplasmic reticulum membrane] + phosphatidate (1-16:1, 2-18:1) [endoplasmic reticulum membrane]
   Genes: ALE1 [ALE1_SCHPO]

416. dihydroxyacetone phosphate acyltransferase (16:0), ER membrane (No1) (r_2312No1)
   palmitoyl-CoA [endoplasmic reticulum membrane] + dihydroxyacetone phosphate [endoplasmic reticulum membrane] + 0.0017361 prot_Q9P7P0 [cytoplasm] => coenzyme A [endoplasmic reticulum membrane] + acylglycerone phosphate (16:0) [endoplasmic reticulum membrane]
   Genes: SCT1 [YOL4_SCHPO]

417. dihydroxyacetone phosphate acyltransferase (16:1), ER membrane (No1) (r_2313No1)
   palmitoleoyl-CoA(4-) [endoplasmic reticulum membrane] + dihydroxyacetone phosphate [endoplasmic reticulum membrane] + 5.8851e-06 prot_Q9P7P0 [cytoplasm] => coenzyme A [endoplasmic reticulum membrane] + acylglycerone phosphate (16:1) [endoplasmic reticulum membrane]
   Genes: SCT1 [YOL4_SCHPO]

418. DGPP phosphatase (1-16:0, 2-16:1), vacuolar membrane (No1) (r_3224No1)
   H2O [vacuolar membrane] + 1,2-diacylglycerol 3-diphosphate (1-16:0, 2-16:1) [vacuolar membrane] + 7.8468e-07 prot_Q9UUA6 [cytoplasm] => phosphatidate (1-16:0, 2-16:1) [vacuolar membrane] + phosphate [vacuolar membrane] + H+ [vacuolar membrane]
   Genes: DPP1 [DPP1_SCHPO]

419. PA phosphatase (1-16:0, 2-16:1), vacuolar membrane (No1) (r_2352No1)
   phosphatidate (1-16:0, 2-16:1) [vacuolar membrane] + H2O [vacuolar membrane] + 7.8468e-07 prot_Q9UUA6 [cytoplasm] => phosphate [vacuolar membrane] + diglyceride (1-16:0, 2-16:1) [vacuolar membrane]
   Genes: DPP1 [DPP1_SCHPO]

420. DGPP phosphatase (1-16:1, 2-16:1), vacuolar membrane (No1) (r_3225No1)
   H2O [vacuolar membrane] + 1,2-diacylglycerol 3-diphosphate (1-16:1, 2-16:1) [vacuolar membrane] + 7.8468e-07 prot_Q9UUA6 [cytoplasm] => phosphate [vacuolar membrane] + phosphatidate (1-16:1, 2-16:1) [vacuolar membrane] + H+ [vacuolar membrane]
   Genes: DPP1 [DPP1_SCHPO]

421. PA phosphatase (1-16:1, 2-16:1), vacuolar membrane (No1) (r_2354No1)
   H2O [vacuolar membrane] + phosphatidate (1-16:1, 2-16:1) [vacuolar membrane] + 7.8468e-07 prot_Q9UUA6 [cytoplasm] => phosphate [vacuolar membrane] + diglyceride (1-16:1, 2-16:1) [vacuolar membrane]
   Genes: DPP1 [DPP1_SCHPO]

422. DGPP phosphatase (1-18:0, 2-16:1), vacuolar membrane (No1) (r_3226No1)
   H2O [vacuolar membrane] + 1,2-diacylglycerol 3-diphosphate (1-18:0, 2-16:1) [vacuolar membrane] + 7.8468e-07 prot_Q9UUA6 [cytoplasm] => phosphate [vacuolar membrane] + phosphatidate (1-18:0, 2-16:1) [vacuolar membrane] + H+ [vacuolar membrane]
   Genes: DPP1 [DPP1_SCHPO]

423. PA phosphatase (1-18:0, 2-16:1), vacuolar membrane (No1) (r_2356No1)
   H2O [vacuolar membrane] + phosphatidate (1-18:0, 2-16:1) [vacuolar membrane] + 7.8468e-07 prot_Q9UUA6 [cytoplasm] => phosphate [vacuolar membrane] + diglyceride (1-18:0, 2-16:1) [vacuolar membrane]
   Genes: DPP1 [DPP1_SCHPO]

424. DGPP phosphatase (1-18:1, 2-16:1), vacuolar membrane (No1) (r_3227No1)
   H2O [vacuolar membrane] + 1,2-diacylglycerol 3-diphosphate (1-18:1, 2-16:1) [vacuolar membrane] + 7.8468e-07 prot_Q9UUA6 [cytoplasm] => phosphate [vacuolar membrane] + phosphatidate (1-18:1, 2-16:1) [vacuolar membrane] + H+ [vacuolar membrane]
   Genes: DPP1 [DPP1_SCHPO]

425. PA phosphatase (1-18:1, 2-16:1), vacuolar membrane (No1) (r_2358No1)
   H2O [vacuolar membrane] + phosphatidate (1-18:1, 2-16:1) [vacuolar membrane] + 7.8468e-07 prot_Q9UUA6 [cytoplasm] => phosphate [vacuolar membrane] + diglyceride (1-18:1, 2-16:1) [vacuolar membrane]
   Genes: DPP1 [DPP1_SCHPO]

426. DGPP phosphatase (1-16:0, 2-18:1), vacuolar membrane (No1) (r_3228No1)
   H2O [vacuolar membrane] + 1,2-diacylglycerol 3-diphosphate (1-16:0, 2-18:1) [vacuolar membrane] + 7.8468e-07 prot_Q9UUA6 [cytoplasm] => phosphate [vacuolar membrane] + phosphatidate (1-16:0, 2-18:1) [vacuolar membrane] + H+ [vacuolar membrane]
   Genes: DPP1 [DPP1_SCHPO]

427. PA phosphatase (1-16:0, 2-18:1), vacuolar membrane (No1) (r_2353No1)
   H2O [vacuolar membrane] + phosphatidate (1-16:0, 2-18:1) [vacuolar membrane] + 7.8468e-07 prot_Q9UUA6 [cytoplasm] => phosphate [vacuolar membrane] + diglyceride (1-16:0, 2-18:1) [vacuolar membrane]
   Genes: DPP1 [DPP1_SCHPO]

428. DGPP phosphatase (1-16:1, 2-18:1), vacuolar membrane (No1) (r_3229No1)
   H2O [vacuolar membrane] + 1,2-diacylglycerol 3-diphosphate (1-16:1, 2-18:1) [vacuolar membrane] + 7.8468e-07 prot_Q9UUA6 [cytoplasm] => phosphate [vacuolar membrane] + phosphatidate (1-16:1, 2-18:1) [vacuolar membrane] + H+ [vacuolar membrane]
   Genes: DPP1 [DPP1_SCHPO]

429. PA phosphatase (1-16:1, 2-18:1), vacuolar membrane (No1) (r_2355No1)
   H2O [vacuolar membrane] + phosphatidate (1-16:1, 2-18:1) [vacuolar membrane] + 7.8468e-07 prot_Q9UUA6 [cytoplasm] => phosphate [vacuolar membrane] + diglyceride (1-16:1, 2-18:1) [vacuolar membrane]
   Genes: DPP1 [DPP1_SCHPO]

430. DGPP phosphatase (1-18:0, 2-18:1), vacuolar membrane (No1) (r_3230No1)
   H2O [vacuolar membrane] + 1,2-diacylglycerol 3-diphosphate (1-18:0, 2-18:1) [vacuolar membrane] + 7.8468e-07 prot_Q9UUA6 [cytoplasm] => phosphate [vacuolar membrane] + phosphatidate (1-18:0, 2-18:1) [vacuolar membrane] + H+ [vacuolar membrane]
   Genes: DPP1 [DPP1_SCHPO]

431. PA phosphatase (1-18:0, 2-18:1), vacuolar membrane (No1) (r_2357No1)
   H2O [vacuolar membrane] + phosphatidate (1-18:0, 2-18:1) [vacuolar membrane] + 7.8468e-07 prot_Q9UUA6 [cytoplasm] => phosphate [vacuolar membrane] + diglyceride (1-18:0, 2-18:1) [vacuolar membrane]
   Genes: DPP1 [DPP1_SCHPO]

432. DGPP phosphatase (1-18:1, 2-18:1), vacuolar membrane (No1) (r_3231No1)
   H2O [vacuolar membrane] + 1,2-diacylglycerol 3-diphosphate (1-18:1, 2-18:1) [vacuolar membrane] + 7.8468e-07 prot_Q9UUA6 [cytoplasm] => phosphate [vacuolar membrane] + phosphatidate (1-18:1, 2-18:1) [vacuolar membrane] + H+ [vacuolar membrane]
   Genes: DPP1 [DPP1_SCHPO]

433. PA phosphatase (1-18:1, 2-18:1), vacuolar membrane (No1) (r_2359No1)
   H2O [vacuolar membrane] + phosphatidate (1-18:1, 2-18:1) [vacuolar membrane] + 7.8468e-07 prot_Q9UUA6 [cytoplasm] => phosphate [vacuolar membrane] + diglyceride (1-18:1, 2-18:1) [vacuolar membrane]
   Genes: DPP1 [DPP1_SCHPO]

434. lysoPA phosphatase (16:0), vacuolar membrane (No1) (r_3244No1)
   H2O [vacuolar membrane] + 1-acyl-sn-glycerol 3-phosphate (16:0) [vacuolar membrane] + 7.8468e-07 prot_Q9UUA6 [cytoplasm] => phosphate [vacuolar membrane] + 1-monoglyceride (16:0) [vacuolar membrane]
   Genes: DPP1 [DPP1_SCHPO]

435. lysoPA phosphatase (16:1), vacuolar membrane (No1) (r_3245No1)
   H2O [vacuolar membrane] + 1-acyl-sn-glycerol 3-phosphate (16:1) [vacuolar membrane] + 7.8468e-07 prot_Q9UUA6 [cytoplasm] => phosphate [vacuolar membrane] + 1-monoglyceride (16:1) [vacuolar membrane]
   Genes: DPP1 [DPP1_SCHPO]

436. lysoPA phosphatase (18:0), vacuolar membrane (No1) (r_3246No1)
   H2O [vacuolar membrane] + 1-acyl-sn-glycerol 3-phosphate (18:0) [vacuolar membrane] + 7.8468e-07 prot_Q9UUA6 [cytoplasm] => phosphate [vacuolar membrane] + 1-monoglyceride (18:0) [vacuolar membrane]
   Genes: DPP1 [DPP1_SCHPO]

437. lysoPA phosphatase (18:1), vacuolar membrane (No1) (r_3247No1)
   H2O [vacuolar membrane] + 1-acyl-sn-glycerol 3-phosphate (18:1) [vacuolar membrane] + 7.8468e-07 prot_Q9UUA6 [cytoplasm] => phosphate [vacuolar membrane] + 1-monoglyceride (18:1) [vacuolar membrane]
   Genes: DPP1 [DPP1_SCHPO]

438. PC phospholipase A2 (1-16:0, 2-16:1), lipid particle (No1) (r_3316No1)
   H2O [lipid particle] + phosphatidylcholine (1-16:0, 2-16:1) [lipid particle] + 2.05e-05 prot_Q9Y827 [cytoplasm] => H+ [lipid particle] + palmitoleate [lipid particle] + 1-acylglycerophosphocholine (16:0) [lipid particle]
   Genes: TGL4 [YEX5_SCHPO]

439. PC phospholipase A2 (1-16:1, 2-16:1), lipid particle (No1) (r_3317No1)
   H2O [lipid particle] + phosphatidylcholine (1-16:1, 2-16:1) [lipid particle] + 2.05e-05 prot_Q9Y827 [cytoplasm] => H+ [lipid particle] + palmitoleate [lipid particle] + 1-acylglycerophosphocholine (16:1) [lipid particle]
   Genes: TGL4 [YEX5_SCHPO]

440. PC phospholipase A2 (1-18:0, 2-16:1), lipid particle (No1) (r_3318No1)
   H2O [lipid particle] + phosphatidylcholine (1-18:0, 2-16:1) [lipid particle] + 2.05e-05 prot_Q9Y827 [cytoplasm] => H+ [lipid particle] + palmitoleate [lipid particle] + 1-acylglycerophosphocholine (18:0) [lipid particle]
   Genes: TGL4 [YEX5_SCHPO]

441. PC phospholipase A2 (1-18:1, 2-16:1), lipid particle (No1) (r_3319No1)
   H2O [lipid particle] + phosphatidylcholine (1-18:1, 2-16:1) [lipid particle] + 2.05e-05 prot_Q9Y827 [cytoplasm] => H+ [lipid particle] + palmitoleate [lipid particle] + 1-acylglycerophosphocholine (18:1) [lipid particle]
   Genes: TGL4 [YEX5_SCHPO]

442. PC phospholipase A2 (1-16:0, 2-18:1), lipid particle (No1) (r_3320No1)
   H2O [lipid particle] + phosphatidylcholine (1-16:0, 2-18:1) [lipid particle] + 2.05e-05 prot_Q9Y827 [cytoplasm] => H+ [lipid particle] + oleate [lipid particle] + 1-acylglycerophosphocholine (16:0) [lipid particle]
   Genes: TGL4 [YEX5_SCHPO]

443. PC phospholipase A2 (1-16:1, 2-18:1), lipid particle (No1) (r_3321No1)
   H2O [lipid particle] + phosphatidylcholine (1-16:1, 2-18:1) [lipid particle] + 2.05e-05 prot_Q9Y827 [cytoplasm] => H+ [lipid particle] + oleate [lipid particle] + 1-acylglycerophosphocholine (16:1) [lipid particle]
   Genes: TGL4 [YEX5_SCHPO]

444. PC phospholipase A2 (1-18:0, 2-18:1), lipid particle (No1) (r_3322No1)
   H2O [lipid particle] + phosphatidylcholine (1-18:0, 2-18:1) [lipid particle] + 2.05e-05 prot_Q9Y827 [cytoplasm] => H+ [lipid particle] + oleate [lipid particle] + 1-acylglycerophosphocholine (18:0) [lipid particle]
   Genes: TGL4 [YEX5_SCHPO]

445. PC phospholipase A2 (1-18:1, 2-18:1), lipid particle (No1) (r_3323No1)
   H2O [lipid particle] + phosphatidylcholine (1-18:1, 2-18:1) [lipid particle] + 2.05e-05 prot_Q9Y827 [cytoplasm] => H+ [lipid particle] + oleate [lipid particle] + 1-acylglycerophosphocholine (18:1) [lipid particle]
   Genes: TGL4 [YEX5_SCHPO]

446. PE phospholipase A2 (1-16:0, 2-16:1), lipid particle (No1) (r_3324No1)
   H2O [lipid particle] + phosphatidylethanolamine (1-16:0, 2-16:1) [lipid particle] + 2.05e-05 prot_Q9Y827 [cytoplasm] => H+ [lipid particle] + palmitoleate [lipid particle] + 1-acylglycerophosphoethanolamine (16:0) [lipid particle]
   Genes: TGL4 [YEX5_SCHPO]

447. lysoPE (1-16:0) oleoyl-CoA acyltransferase, lipid particle (No1) (r_3312No1)
   oleoyl-CoA [lipid particle] + 1-acylglycerophosphoethanolamine (16:0) [lipid particle] + 5.623e-07 prot_Q9Y7P3 [cytoplasm] => coenzyme A [lipid particle] + phosphatidylethanolamine (1-16:0, 2-18:1) [lipid particle]
   Genes: TGL3 [TLG3_SCHPO]

448. PE phospholipase A2 (1-16:0, 2-18:1), lipid particle (No1) (r_3328No1)
   H2O [lipid particle] + phosphatidylethanolamine (1-16:0, 2-18:1) [lipid particle] + 2.05e-05 prot_Q9Y827 [cytoplasm] => H+ [lipid particle] + oleate [lipid particle] + 1-acylglycerophosphoethanolamine (16:0) [lipid particle]
   Genes: TGL4 [YEX5_SCHPO]

449. PE phospholipase A2 (1-16:1, 2-16:1), lipid particle (No1) (r_3325No1)
   H2O [lipid particle] + phosphatidylethanolamine (1-16:1, 2-16:1) [lipid particle] + 2.05e-05 prot_Q9Y827 [cytoplasm] => H+ [lipid particle] + palmitoleate [lipid particle] + 1-acylglycerophosphoethanolamine (16:1) [lipid particle]
   Genes: TGL4 [YEX5_SCHPO]

450. lysoPE (1-16:1) oleoyl-CoA acyltransferase, lipid particle (No1) (r_3313No1)
   oleoyl-CoA [lipid particle] + 1-acylglycerophosphoethanolamine (16:1) [lipid particle] + 5.623e-07 prot_Q9Y7P3 [cytoplasm] => coenzyme A [lipid particle] + phosphatidylethanolamine (1-16:1, 2-18:1) [lipid particle]
   Genes: TGL3 [TLG3_SCHPO]

451. PE phospholipase A2 (1-16:1, 2-18:1), lipid particle (No1) (r_3329No1)
   H2O [lipid particle] + phosphatidylethanolamine (1-16:1, 2-18:1) [lipid particle] + 2.05e-05 prot_Q9Y827 [cytoplasm] => H+ [lipid particle] + oleate [lipid particle] + 1-acylglycerophosphoethanolamine (16:1) [lipid particle]
   Genes: TGL4 [YEX5_SCHPO]

452. PE phospholipase A2 (1-18:0, 2-16:1), lipid particle (No1) (r_3326No1)
   H2O [lipid particle] + phosphatidylethanolamine (1-18:0, 2-16:1) [lipid particle] + 2.05e-05 prot_Q9Y827 [cytoplasm] => H+ [lipid particle] + palmitoleate [lipid particle] + 1-acylglycerophosphoethanolamine (18:0) [lipid particle]
   Genes: TGL4 [YEX5_SCHPO]

453. lysoPE (1-18:0) oleoyl-CoA acyltransferase, lipid particle (No1) (r_3314No1)
   oleoyl-CoA [lipid particle] + 1-acylglycerophosphoethanolamine (18:0) [lipid particle] + 5.623e-07 prot_Q9Y7P3 [cytoplasm] => coenzyme A [lipid particle] + phosphatidylethanolamine (1-18:0, 2-18:1) [lipid particle]
   Genes: TGL3 [TLG3_SCHPO]

454. PE phospholipase A2 (1-18:0, 2-18:1), lipid particle (No1) (r_3330No1)
   H2O [lipid particle] + phosphatidylethanolamine (1-18:0, 2-18:1) [lipid particle] + 2.05e-05 prot_Q9Y827 [cytoplasm] => H+ [lipid particle] + oleate [lipid particle] + 1-acylglycerophosphoethanolamine (18:0) [lipid particle]
   Genes: TGL4 [YEX5_SCHPO]

455. PE phospholipase A2 (1-18:1, 2-16:1), lipid particle (No1) (r_3327No1)
   H2O [lipid particle] + phosphatidylethanolamine (1-18:1, 2-16:1) [lipid particle] + 2.05e-05 prot_Q9Y827 [cytoplasm] => H+ [lipid particle] + palmitoleate [lipid particle] + 1-acylglycerophosphoethanolamine (18:1) [lipid particle]
   Genes: TGL4 [YEX5_SCHPO]

456. lysoPE (1-18:1) oleoyl-CoA acyltransferase, lipid particle (No1) (r_3315No1)
   oleoyl-CoA [lipid particle] + 1-acylglycerophosphoethanolamine (18:1) [lipid particle] + 5.623e-07 prot_Q9Y7P3 [cytoplasm] => coenzyme A [lipid particle] + phosphatidylethanolamine (1-18:1, 2-18:1) [lipid particle]
   Genes: TGL3 [TLG3_SCHPO]

457. PE phospholipase A2 (1-18:1, 2-18:1), lipid particle (No1) (r_3331No1)
   H2O [lipid particle] + phosphatidylethanolamine (1-18:1, 2-18:1) [lipid particle] + 2.05e-05 prot_Q9Y827 [cytoplasm] => H+ [lipid particle] + oleate [lipid particle] + 1-acylglycerophosphoethanolamine (18:1) [lipid particle]
   Genes: TGL4 [YEX5_SCHPO]

458. diacylglycerol acyltransferase (1-16:0, 2-16:1, 3-16:0), lipid particle (No1) (r_2400No1)
   palmitoyl-CoA [lipid particle] + diglyceride (1-16:0, 2-16:1) [lipid particle] + 0.00032051 prot_O74850 [cytoplasm] => coenzyme A [lipid particle] + triglyceride (1-16:0, 2-16:1, 3-16:0) [lipid particle]
   Genes: DGA1 [DGAT2_SCHPO]

459. TAG lipase (1-16:0, 2-16:1, 3-16:0), lipid particle (arm) (arm_r_3264)
   triglyceride (1-16:0, 2-16:1, 3-16:0) + H2O => pmet_r_3264  (lipid particle)
   Genes: LDH1 [YDJ8_SCHPO] or TGL4 [YEX5_SCHPO] or TGL3 [TLG3_SCHPO] or TGL5 [YOR081C] or ATG15 [ATG15_SCHPO]

460. TAG lipase (1-16:0, 2-16:1, 3-16:0), lipid particle (No1) (r_3264No1)
   pmet_r_3264 [lipid particle] + 2.3721e-07 prot_P87056 [cytoplasm] => H+ [lipid particle] + palmitate [lipid particle] + diglyceride (1-16:0, 2-16:1) [lipid particle]
   Genes: LDH1 [YDJ8_SCHPO]

461. diacylglycerol acyltransferase (1-16:0, 2-16:1, 3-16:1), lipid particle (No1) (r_2408No1)
   palmitoleoyl-CoA(4-) [lipid particle] + diglyceride (1-16:0, 2-16:1) [lipid particle] + 0.00032051 prot_O74850 [cytoplasm] => coenzyme A [lipid particle] + triglyceride (1-16:0, 2-16:1, 3-16:1) [lipid particle]
   Genes: DGA1 [DGAT2_SCHPO]

462. TAG lipase (1-16:0, 2-16:1, 3-16:1), lipid particle (arm) (arm_r_3265)
   triglyceride (1-16:0, 2-16:1, 3-16:1) + H2O => pmet_r_3265  (lipid particle)
   Genes: LDH1 [YDJ8_SCHPO] or TGL4 [YEX5_SCHPO] or TGL3 [TLG3_SCHPO] or TGL5 [YOR081C]

463. TAG lipase (1-16:0, 2-16:1, 3-16:1), lipid particle (No1) (r_3265No1)
   2.3721e-07 prot_P87056 [cytoplasm] + pmet_r_3265 [lipid particle] => H+ [lipid particle] + palmitoleate [lipid particle] + diglyceride (1-16:0, 2-16:1) [lipid particle]
   Genes: LDH1 [YDJ8_SCHPO]

464. diacylglycerol acyltransferase (1-16:0, 2-16:1, 3-18:0), lipid particle (No1) (r_2416No1)
   stearoyl-CoA [lipid particle] + diglyceride (1-16:0, 2-16:1) [lipid particle] + 0.00032051 prot_O74850 [cytoplasm] => coenzyme A [lipid particle] + triglyceride (1-16:0, 2-16:1, 3-18:0) [lipid particle]
   Genes: DGA1 [DGAT2_SCHPO]

465. TAG lipase (1-16:0, 2-16:1, 3-18:0), lipid particle (arm) (arm_r_3266)
   triglyceride (1-16:0, 2-16:1, 3-18:0) + H2O => pmet_r_3266  (lipid particle)
   Genes: LDH1 [YDJ8_SCHPO] or TGL4 [YEX5_SCHPO] or TGL3 [TLG3_SCHPO] or TGL5 [YOR081C]

466. TAG lipase (1-16:0, 2-16:1, 3-18:0), lipid particle (No1) (r_3266No1)
   2.3721e-07 prot_P87056 [cytoplasm] + pmet_r_3266 [lipid particle] => H+ [lipid particle] + stearate [lipid particle] + diglyceride (1-16:0, 2-16:1) [lipid particle]
   Genes: LDH1 [YDJ8_SCHPO]

467. diacylglycerol acyltransferase (1-16:0, 2-16:1, 3-18:1), lipid particle (No1) (r_2424No1)
   oleoyl-CoA [lipid particle] + diglyceride (1-16:0, 2-16:1) [lipid particle] + 0.00032051 prot_O74850 [cytoplasm] => coenzyme A [lipid particle] + triglyceride (1-16:0, 2-16:1, 3-18:1) [lipid particle]
   Genes: DGA1 [DGAT2_SCHPO]

468. TAG lipase (1-16:0, 2-16:1, 3-18:1), lipid particle (arm) (arm_r_3267)
   triglyceride (1-16:0, 2-16:1, 3-18:1) + H2O => pmet_r_3267  (lipid particle)
   Genes: LDH1 [YDJ8_SCHPO] or TGL4 [YEX5_SCHPO] or TGL3 [TLG3_SCHPO] or TGL5 [YOR081C]

469. TAG lipase (1-16:0, 2-16:1, 3-18:1), lipid particle (No1) (r_3267No1)
   2.3721e-07 prot_P87056 [cytoplasm] + pmet_r_3267 [lipid particle] => H+ [lipid particle] + oleate [lipid particle] + diglyceride (1-16:0, 2-16:1) [lipid particle]
   Genes: LDH1 [YDJ8_SCHPO]

470. DAG lipase (1-16:0, 2-16:1), lipid particle (No1) (r_3296No1)
   diglyceride (1-16:0, 2-16:1) [lipid particle] + H2O [lipid particle] + 5.623e-07 prot_Q9Y7P3 [cytoplasm] => H+ [lipid particle] + palmitoleate [lipid particle] + 1-monoglyceride (16:0) [lipid particle]
   Genes: TGL3 [TLG3_SCHPO]

471. MAG lipase (1-16:0), lipid particle (No1) (r_3308No1)
   H2O [lipid particle] + 1-monoglyceride (16:0) [lipid particle] + 0.00024582 prot_O94305 [cytoplasm] => H+ [lipid particle] + palmitate [lipid particle] + glycerol [lipid particle]
   Genes: YJU3 [MGLL_SCHPO]

472. TAG lipase (1-16:0, 2-16:1, 3-18:1), lipid particle (No2) (r_3267No2)
   2.05e-05 prot_Q9Y827 [cytoplasm] + pmet_r_3267 [lipid particle] => H+ [lipid particle] + oleate [lipid particle] + diglyceride (1-16:0, 2-16:1) [lipid particle]
   Genes: TGL4 [YEX5_SCHPO]

473. TAG lipase (1-16:0, 2-16:1, 3-18:1), lipid particle (No3) (r_3267No3)
   5.623e-07 prot_Q9Y7P3 [cytoplasm] + pmet_r_3267 [lipid particle] => H+ [lipid particle] + oleate [lipid particle] + diglyceride (1-16:0, 2-16:1) [lipid particle]
   Genes: TGL3 [TLG3_SCHPO]

474. TAG lipase (1-16:0, 2-16:1, 3-18:0), lipid particle (No2) (r_3266No2)
   2.05e-05 prot_Q9Y827 [cytoplasm] + pmet_r_3266 [lipid particle] => H+ [lipid particle] + stearate [lipid particle] + diglyceride (1-16:0, 2-16:1) [lipid particle]
   Genes: TGL4 [YEX5_SCHPO]

475. TAG lipase (1-16:0, 2-16:1, 3-18:0), lipid particle (No3) (r_3266No3)
   5.623e-07 prot_Q9Y7P3 [cytoplasm] + pmet_r_3266 [lipid particle] => H+ [lipid particle] + stearate [lipid particle] + diglyceride (1-16:0, 2-16:1) [lipid particle]
   Genes: TGL3 [TLG3_SCHPO]

476. TAG lipase (1-16:0, 2-16:1, 3-16:1), lipid particle (No2) (r_3265No2)
   2.05e-05 prot_Q9Y827 [cytoplasm] + pmet_r_3265 [lipid particle] => H+ [lipid particle] + palmitoleate [lipid particle] + diglyceride (1-16:0, 2-16:1) [lipid particle]
   Genes: TGL4 [YEX5_SCHPO]

477. TAG lipase (1-16:0, 2-16:1, 3-16:1), lipid particle (No3) (r_3265No3)
   5.623e-07 prot_Q9Y7P3 [cytoplasm] + pmet_r_3265 [lipid particle] => H+ [lipid particle] + palmitoleate [lipid particle] + diglyceride (1-16:0, 2-16:1) [lipid particle]
   Genes: TGL3 [TLG3_SCHPO]

478. TAG lipase (1-16:0, 2-16:1, 3-16:0), lipid particle (No2) (r_3264No2)
   2.05e-05 prot_Q9Y827 [cytoplasm] + pmet_r_3264 [lipid particle] => H+ [lipid particle] + palmitate [lipid particle] + diglyceride (1-16:0, 2-16:1) [lipid particle]
   Genes: TGL4 [YEX5_SCHPO]

479. TAG lipase (1-16:0, 2-16:1, 3-16:0), lipid particle (No3) (r_3264No3)
   pmet_r_3264 [lipid particle] + 5.623e-07 prot_Q9Y7P3 [cytoplasm] => H+ [lipid particle] + palmitate [lipid particle] + diglyceride (1-16:0, 2-16:1) [lipid particle]
   Genes: TGL3 [TLG3_SCHPO]

480. TAG lipase (1-16:0, 2-16:1, 3-16:0), lipid particle (No4) (r_3264No4)
   pmet_r_3264 [lipid particle] + 5.623e-07 prot_O13934 [cytoplasm] => H+ [lipid particle] + palmitate [lipid particle] + diglyceride (1-16:0, 2-16:1) [lipid particle]
   Genes: ATG15 [ATG15_SCHPO]

481. diacylglycerol acyltransferase (1-16:0, 2-18:1, 3-16:0), lipid particle (No1) (r_2401No1)
   palmitoyl-CoA [lipid particle] + diglyceride (1-16:0, 2-18:1) [lipid particle] + 0.00032051 prot_O74850 [cytoplasm] => coenzyme A [lipid particle] + triglyceride (1-16:0, 2-18:1, 3-16:0) [lipid particle]
   Genes: DGA1 [DGAT2_SCHPO]

482. TAG lipase (1-16:0, 2-18:1, 3-16:0), lipid particle (arm) (arm_r_3280)
   triglyceride (1-16:0, 2-18:1, 3-16:0) + H2O => pmet_r_3280  (lipid particle)
   Genes: LDH1 [YDJ8_SCHPO] or TGL4 [YEX5_SCHPO] or TGL3 [TLG3_SCHPO] or TGL5 [YOR081C]

483. TAG lipase (1-16:0, 2-18:1, 3-16:0), lipid particle (No1) (r_3280No1)
   2.3721e-07 prot_P87056 [cytoplasm] + pmet_r_3280 [lipid particle] => H+ [lipid particle] + palmitate [lipid particle] + diglyceride (1-16:0, 2-18:1) [lipid particle]
   Genes: LDH1 [YDJ8_SCHPO]

484. diacylglycerol acyltransferase (1-16:0, 2-18:1, 3-16:1), lipid particle (No1) (r_2409No1)
   palmitoleoyl-CoA(4-) [lipid particle] + diglyceride (1-16:0, 2-18:1) [lipid particle] + 0.00032051 prot_O74850 [cytoplasm] => coenzyme A [lipid particle] + triglyceride (1-16:0, 2-18:1, 3-16:1) [lipid particle]
   Genes: DGA1 [DGAT2_SCHPO]

485. TAG lipase (1-16:0, 2-18:1, 3-16:1), lipid particle (arm) (arm_r_3281)
   triglyceride (1-16:0, 2-18:1, 3-16:1) + H2O => pmet_r_3281  (lipid particle)
   Genes: LDH1 [YDJ8_SCHPO] or TGL4 [YEX5_SCHPO] or TGL3 [TLG3_SCHPO] or TGL5 [YOR081C]

486. TAG lipase (1-16:0, 2-18:1, 3-16:1), lipid particle (No1) (r_3281No1)
   2.3721e-07 prot_P87056 [cytoplasm] + pmet_r_3281 [lipid particle] => H+ [lipid particle] + palmitoleate [lipid particle] + diglyceride (1-16:0, 2-18:1) [lipid particle]
   Genes: LDH1 [YDJ8_SCHPO]

487. diacylglycerol acyltransferase (1-16:0, 2-18:1, 3-18:0), lipid particle (No1) (r_2417No1)
   stearoyl-CoA [lipid particle] + diglyceride (1-16:0, 2-18:1) [lipid particle] + 0.00032051 prot_O74850 [cytoplasm] => coenzyme A [lipid particle] + triglyceride (1-16:0, 2-18:1, 3-18:0) [lipid particle]
   Genes: DGA1 [DGAT2_SCHPO]

488. TAG lipase (1-16:0, 2-18:1, 3-18:0), lipid particle (arm) (arm_r_3282)
   triglyceride (1-16:0, 2-18:1, 3-18:0) + H2O => pmet_r_3282  (lipid particle)
   Genes: LDH1 [YDJ8_SCHPO] or TGL4 [YEX5_SCHPO] or TGL3 [TLG3_SCHPO] or TGL5 [YOR081C]

489. TAG lipase (1-16:0, 2-18:1, 3-18:0), lipid particle (No1) (r_3282No1)
   2.3721e-07 prot_P87056 [cytoplasm] + pmet_r_3282 [lipid particle] => H+ [lipid particle] + stearate [lipid particle] + diglyceride (1-16:0, 2-18:1) [lipid particle]
   Genes: LDH1 [YDJ8_SCHPO]

490. diacylglycerol acyltransferase (1-16:0, 2-18:1, 3-18:1), lipid particle (No1) (r_2425No1)
   oleoyl-CoA [lipid particle] + diglyceride (1-16:0, 2-18:1) [lipid particle] + 0.00032051 prot_O74850 [cytoplasm] => coenzyme A [lipid particle] + triglyceride (1-16:0, 2-18:1, 3-18:1) [lipid particle]
   Genes: DGA1 [DGAT2_SCHPO]

491. TAG lipase (1-16:0, 2-18:1, 3-18:1), lipid particle (arm) (arm_r_3283)
   triglyceride (1-16:0, 2-18:1, 3-18:1) + H2O => pmet_r_3283  (lipid particle)
   Genes: LDH1 [YDJ8_SCHPO] or TGL4 [YEX5_SCHPO] or TGL3 [TLG3_SCHPO] or TGL5 [YOR081C]

492. TAG lipase (1-16:0, 2-18:1, 3-18:1), lipid particle (No1) (r_3283No1)
   2.3721e-07 prot_P87056 [cytoplasm] + pmet_r_3283 [lipid particle] => H+ [lipid particle] + oleate [lipid particle] + diglyceride (1-16:0, 2-18:1) [lipid particle]
   Genes: LDH1 [YDJ8_SCHPO]

493. DAG lipase (1-16:0, 2-18:1), lipid particle (No1) (r_3300No1)
   diglyceride (1-16:0, 2-18:1) [lipid particle] + H2O [lipid particle] + 5.623e-07 prot_Q9Y7P3 [cytoplasm] => H+ [lipid particle] + oleate [lipid particle] + 1-monoglyceride (16:0) [lipid particle]
   Genes: TGL3 [TLG3_SCHPO]

494. TAG lipase (1-16:0, 2-18:1, 3-18:1), lipid particle (No2) (r_3283No2)
   2.05e-05 prot_Q9Y827 [cytoplasm] + pmet_r_3283 [lipid particle] => H+ [lipid particle] + oleate [lipid particle] + diglyceride (1-16:0, 2-18:1) [lipid particle]
   Genes: TGL4 [YEX5_SCHPO]

495. TAG lipase (1-16:0, 2-18:1, 3-18:1), lipid particle (No3) (r_3283No3)
   5.623e-07 prot_Q9Y7P3 [cytoplasm] + pmet_r_3283 [lipid particle] => H+ [lipid particle] + oleate [lipid particle] + diglyceride (1-16:0, 2-18:1) [lipid particle]
   Genes: TGL3 [TLG3_SCHPO]

496. TAG lipase (1-16:0, 2-18:1, 3-18:0), lipid particle (No2) (r_3282No2)
   2.05e-05 prot_Q9Y827 [cytoplasm] + pmet_r_3282 [lipid particle] => H+ [lipid particle] + stearate [lipid particle] + diglyceride (1-16:0, 2-18:1) [lipid particle]
   Genes: TGL4 [YEX5_SCHPO]

497. TAG lipase (1-16:0, 2-18:1, 3-18:0), lipid particle (No3) (r_3282No3)
   5.623e-07 prot_Q9Y7P3 [cytoplasm] + pmet_r_3282 [lipid particle] => H+ [lipid particle] + stearate [lipid particle] + diglyceride (1-16:0, 2-18:1) [lipid particle]
   Genes: TGL3 [TLG3_SCHPO]

498. TAG lipase (1-16:0, 2-18:1, 3-16:1), lipid particle (No2) (r_3281No2)
   2.05e-05 prot_Q9Y827 [cytoplasm] + pmet_r_3281 [lipid particle] => H+ [lipid particle] + palmitoleate [lipid particle] + diglyceride (1-16:0, 2-18:1) [lipid particle]
   Genes: TGL4 [YEX5_SCHPO]

499. TAG lipase (1-16:0, 2-18:1, 3-16:1), lipid particle (No3) (r_3281No3)
   5.623e-07 prot_Q9Y7P3 [cytoplasm] + pmet_r_3281 [lipid particle] => H+ [lipid particle] + palmitoleate [lipid particle] + diglyceride (1-16:0, 2-18:1) [lipid particle]
   Genes: TGL3 [TLG3_SCHPO]

500. TAG lipase (1-16:0, 2-18:1, 3-16:0), lipid particle (No2) (r_3280No2)
   2.05e-05 prot_Q9Y827 [cytoplasm] + pmet_r_3280 [lipid particle] => H+ [lipid particle] + palmitate [lipid particle] + diglyceride (1-16:0, 2-18:1) [lipid particle]
   Genes: TGL4 [YEX5_SCHPO]